L-leucine biosynthesis in Mycobacterium syngnathidarum

Class: Amino-acid biosynthesis. Proteins placed by automatic annotation (unreviewed entries).

Sub-pathway: L-leucine from 3-methyl-2-oxobutanoate
Step 1 of 4: 2-isopropylmalate synthase (EC 2.3.3.13). Genes: leuA (BKG61_28905, A0A1Q9WB38), leuA (BKG61_03850, A0A1S1KQZ8)
  3-methyl-2-oxobutanoate + acetyl-CoA + H2O = (2S)-2-isopropylmalate + CoA + H(+) [RHEA:21524]
Step 2 of 4: 3-isopropylmalate dehydratase (EC 4.2.1.33). Genes: leuD (BKG61_14280, A0A1Q9W2W3), leuC (BKG61_14275, A0A1S1K985)
  (2R,3S)-3-isopropylmalate = (2S)-2-isopropylmalate [RHEA:32287]
Step 3 of 4: 3-isopropylmalate dehydrogenase (EC 1.1.1.85). Genes: leuB (BKG61_14230, A0A1Q9W373)
  (2R,3S)-3-isopropylmalate + NAD(+) = 4-methyl-2-oxopentanoate + CO2 + NADH [RHEA:32271]
Step 4 of 4: branched-chain-amino-acid transaminase (EC 2.6.1.42). Genes: BKG61_00640 (A0A1S1KL25)
  L-isoleucine + 2-oxoglutarate = (S)-3-methyl-2-oxopentanoate + L-glutamate [RHEA:24801]
  L-valine + 2-oxoglutarate = 3-methyl-2-oxobutanoate + L-glutamate [RHEA:24813]
  L-leucine + 2-oxoglutarate = 4-methyl-2-oxopentanoate + L-glutamate [RHEA:18321]
